Phospholipid metabolism in Coprococcus hominis (ex Arizal et al. 2022)

Class: Lipid metabolism. Proteins placed by automatic annotation (unreviewed entries).

Member: acyl phosphate:glycerol-3-phosphate acyltransferase (EC 2.3.1.275). Genes: plsY (H9Q76_06270, A0A7G9FQP2)
  an acyl phosphate + sn-glycerol 3-phosphate = a 1-acyl-sn-glycero-3-phosphate + phosphate [RHEA:34075]
Member: phosphate acyltransferase (EC 2.3.1.274). Genes: plsX (H9Q76_06415, A0A7G9FQS0)
  a fatty acyl-[ACP] + phosphate = an acyl phosphate + holo-[ACP] [RHEA:42292]
